UDP-N-acetyl-alpha-D-glucosamine biosynthesis in Streptomyces solincola

Class: Nucleotide-sugar biosynthesis. Proteins placed by automatic annotation (unreviewed entries).

Sub-pathway: UDP-N-acetyl-alpha-D-glucosamine from N-acetyl-alpha-D-glucosamine 1-phosphate
Step 1 of 1: UDP-N-acetylglucosamine diphosphorylase (EC 2.7.7.23); glucosamine-1-phosphate N-acetyltransferase (EC 2.3.1.157). Genes: glmU (C6N75_19630, A0A2S9PT33)
  N-acetyl-alpha-D-glucosamine 1-phosphate + UTP + H(+) = UDP-N-acetyl-alpha-D-glucosamine + diphosphate [RHEA:13509]
  alpha-D-glucosamine 1-phosphate + acetyl-CoA = N-acetyl-alpha-D-glucosamine 1-phosphate + CoA + H(+) [RHEA:13725]
